# Brast01G092600 targets

Organism: Brachypodium stacei
Source: PlantRegMap
Method: promoter motif matches that lie in conserved elements or pass the FunTFBS conservation filter

Targets with a functional binding site (FunTFBS) (16):
Brast01G215000, Brast01G292200, Brast02G034500, Brast02G105300, Brast02G195100, Brast03G098200, Brast03G159000, Brast03G178600, Brast04G076800, Brast04G165200, Brast05G206700, Brast07G031200, Brast07G090500, Brast08G105600, Brast10G036100, Brast10G129200

Targets with a motif in a conserved element (46):
Brast01G093000, Brast01G102300, Brast01G141500, Brast01G294400, Brast02G025400, Brast02G092400, Brast02G107500, Brast02G258300, Brast03G073400, Brast03G110500, Brast03G134400, Brast03G158100, Brast03G208500, Brast03G240600, Brast03G266400, Brast04G011500, Brast04G033500, Brast04G066600, Brast04G087300, Brast04G094300, Brast04G094700, Brast04G144800, Brast04G231000, Brast04G233300, Brast04G262100,
Brast04G312400, Brast05G025100, Brast05G040200, Brast05G137600, Brast05G192900, Brast05G246200, Brast06G087300, Brast06G099000, Brast06G117100, Brast06G172200, Brast06G186300, Brast07G069800, Brast07G142400, Brast08G087100, Brast08G099400, Brast08G174400, Brast09G166500, Brast09G235100, Brast10G120900, Brast10G161400, Brast10G180700
